A KEGG organism pathway
Organism: Danaus plexippus (monarch butterfly) (Eukaryotes > Animals > Insects > Lepidoptera)
Derived from the reference map by orthology, which does not show that the pathway is active here.

## Genes
- KGM_212084: hemocyte-specific integrin alpha subunit 1 [K06484]
- KGM_211055A: putative metalloprotease [K01408; EC 3.4.24.56]
- KGM_211055B: putative metalloprotease [K01408; EC 3.4.24.56]

Name of this pathway: Virion - Herpesvirus - Danaus plexippus (monarch butterfly)
KEGG pathway dpl03266
Class: Genetic Information Processing > Information processing in viruses
